Organism: Crocosphaera chwakensis CCY0110. Proteins placed by automatic annotation (unreviewed entries).

Sub-pathway: L-serine from 3-phospho-D-glycerate
Step 1 of 3: phosphoglycerate dehydrogenase (EC 1.1.1.95); 2-oxoglutarate reductase (EC 1.1.1.399). Genes: CY0110_25888 (A3IP62)
  (2R)-3-phosphoglycerate + NAD(+) = 3-phosphooxypyruvate + NADH + H(+) [RHEA:12641]
  (R)-2-hydroxyglutarate + NAD(+) = 2-oxoglutarate + NADH + H(+) [RHEA:49612]

Pathway: L-serine biosynthesis (amino-acid biosynthesis) in Crocosphaera chwakensis CCY0110.
